Organism: Mycena sanguinolenta. Proteins placed by automatic annotation (unreviewed entries).

Sub-pathway: sulfite from sulfate
Step 2 of 3: adenylyl-sulfate kinase (EC 2.7.1.25). Genes: MSAN_00020400 (A0A8H6ZGW2)
  adenosine 5'-phosphosulfate + ATP = 3'-phosphoadenylyl sulfate + ADP + H(+) [RHEA:24152]

Pathway: hydrogen sulfide biosynthesis (sulfur metabolism) in Mycena sanguinolenta.
